MapMan bin: Vesicle trafficking > ER export trafficking > Coat protein II (COPII) coatomer machinery > coat protein complex
Species: Oryza brachyantha
Database: MapMan bin assignment (PLAZA 5.0)
Identifier: 22.1.1.1
Parent bin: Vesicle trafficking > ER export trafficking > Coat protein II (COPII) coatomer machinery
Child terms with annotated genes: Vesicle trafficking > ER export trafficking > Coat protein II (COPII) coatomer machinery > coat protein complex > scaffolding component Sec13 (4); Vesicle trafficking > ER export trafficking > Coat protein II (COPII) coatomer machinery > coat protein complex > scaffolding component Sec31 (1); Vesicle trafficking > ER export trafficking > Coat protein II (COPII) coatomer machinery > coat protein complex > Sec23/24 cargo adaptor subcomplex (6)

Vesicle trafficking > ER export trafficking > Coat protein II (COPII) coatomer machinery > coat protein complex > scaffolding component Sec13 (4):
- LOC102700073 (protein transport protein SEC13 homolog B-like)
- LOC102700680 (protein transport protein SEC13 homolog B-like)
- LOC102702628 (protein transport protein SEC13 homolog B-like)
- LOC102722102 (protein transport protein SEC13 homolog B-like)

Vesicle trafficking > ER export trafficking > Coat protein II (COPII) coatomer machinery > coat protein complex > scaffolding component Sec31 (1):
- LOC102717911 (protein transport protein SEC31 homolog B)

Vesicle trafficking > ER export trafficking > Coat protein II (COPII) coatomer machinery > coat protein complex > Sec23/24 cargo adaptor subcomplex (6):
OB12G19010, LOC102710229, OB11G20680, OB03G40770, OB11G19230, OB0076G10050
